Organism: Salinimonas iocasae. Proteins placed by automatic annotation (unreviewed entries).

Member: enoyl-[acyl-carrier-protein] reductase (NADH) (EC 1.3.1.9); trans-2-enoyl-CoA reductase (NAD(+)) (EC 1.3.1.44). Genes: fabV (FBQ74_02750, A0A5B7YB86)
  a 2,3-saturated acyl-[ACP] + NAD(+) = a (2E)-enoyl-[ACP] + NADH + H(+) [RHEA:10240]
  a 2,3-saturated acyl-CoA + NAD(+) = a (2E)-enoyl-CoA + NADH + H(+) [RHEA:18177]
Member: beta-ketoacyl-[acyl-carrier-protein] synthase III (EC 2.3.1.180). Genes: fabH (FBQ74_09765, A0A5B7YED8)
  malonyl-[ACP] + acetyl-CoA + H(+) = 3-oxobutanoyl-[ACP] + CO2 + CoA [RHEA:12080]
Member: 3-hydroxyacyl-[acyl-carrier-protein] dehydratase (EC 4.2.1.59); trans-2-decenoyl-[acyl-carrier-protein] isomerase (EC 5.3.3.14). Genes: fabA (FBQ74_08215, A0A5B7YDF8)
  a (3R)-hydroxyacyl-[ACP] = a (2E)-enoyl-[ACP] + H2O [RHEA:13097]
  (3R)-hydroxydecanoyl-[ACP] = (2E)-decenoyl-[ACP] + H2O [RHEA:41860]
  (2E)-decenoyl-[ACP] = (3Z)-decenoyl-[ACP] [RHEA:23568]
Member: 3-oxoacyl-[acyl-carrier-protein] reductase (EC 1.1.1.100). Genes: fabG (FBQ74_09755, A0A5B7YDY0)
  a (3R)-hydroxyacyl-[ACP] + NADP(+) = a 3-oxoacyl-[ACP] + NADPH + H(+) [RHEA:17397]
Member: beta-ketoacyl-[acyl-carrier-protein] synthase I (EC 2.3.1.41). Genes: fabB (FBQ74_06510, A0A5B7YC85)
  a fatty acyl-[ACP] + malonyl-[ACP] + H(+) = a 3-oxoacyl-[ACP] + holo-[ACP] + CO2 [RHEA:22836]
  (3Z)-decenoyl-[ACP] + malonyl-[ACP] + H(+) = 3-oxo-(5Z)-dodecenoyl-[ACP] + holo-[ACP] + CO2 [RHEA:54940]
Member: beta-ketoacyl-[acyl-carrier-protein] synthase I (EC 2.3.1.41); beta-ketoacyl-[acyl-carrier-protein] synthase II (EC 2.3.1.179). Genes: fabF (FBQ74_09745, A0A5B7YEQ4)
  a fatty acyl-[ACP] + malonyl-[ACP] + H(+) = a 3-oxoacyl-[ACP] + holo-[ACP] + CO2 [RHEA:22836]
  (9Z)-hexadecenoyl-[ACP] + malonyl-[ACP] + H(+) = 3-oxo-(11Z)-octadecenoyl-[ACP] + holo-[ACP] + CO2 [RHEA:55040]
Other members. Genes: acpP (FBQ74_09750, A0A5B7YDG7), FBQ74_16390 (A0A5B7YH67)

Pathway: fatty acid biosynthesis (lipid metabolism) in Salinimonas iocasae.
